Organism: Roseburia hominis A2-183, genome GCF_000225345.1 (Clostridia); 1 of 1 orthologous groups of one pathway present.

- Eda, 2-keto-3-deoxy-6-phosphogluconate aldolase (COG0800; EC 4.1.2.14): RHOM_RS03740 (WP_014078928.1, 320 aa)
  2-dehydro-3-deoxy-6-phospho-D-gluconate = D-glyceraldehyde 3-phosphate + pyruvate

Pathway or system: Entner-Doudoroff pathway.
